A KEGG organism pathway
Organism: Myotis davidii (David's myotis) (Eukaryotes > Animals > Mammals > Chiroptera)
Derived from the reference map by orthology, which does not show that the pathway is active here.

Interactions and regulation (reference wiring, genes placed by orthology)
* NECTIN1 group (NECTIN1, NECTIN2, NECTIN3, NECTIN4) binds NECTIN1 group.
* NECTIN1 group activates PARD3.
* NECTIN1 group acts indirectly on SRC.
* SRC activates FARP2 by phosphorylation.
* SRC acts indirectly on RAC1/RAC2/RAC3.
* FARP2 activates CDC42.
* CDC42 activates WASL, WAS and IQGAP1.
* CDC42 acts indirectly on RAC1/RAC2/RAC3.
* WASL activates ACTB/ACTG1.
* ACTB/ACTG1 binds ACTN4/ACTN1, VCL, TJP1 and CTNNA2/CTNNA3/CTNNA1.
* ACTN4/ACTN1 binds LMO7 and SSX2IP.
* LMO7 binds AFDN.
* AFDN binds NECTIN1 group.
* AFDN activates ACTB/ACTG1.
* SSX2IP binds AFDN.
* CTNNA2/CTNNA3/CTNNA1 binds ACTN4/ACTN1, VCL and CTNNB1.
* VCL binds SORBS1.
* SORBS1 binds AFDN.
* WAS activates ACTB/ACTG1.
* IQGAP1 activates ACTB/ACTG1.
* RAC1/RAC2/RAC3 activates IQGAP1 and the complex of WASF2/WASF1/WASF3 + BAIAP2.
* The complex of WASF2/WASF1/WASF3 + BAIAP2 activates ACTB/ACTG1.
* CTNND1 activates RAC1 group (RAC1, CDC42, RAC2, RAC3).
* RAC1 group inhibits IQGAP1.
* ACP1 activates CTNNB1 by dephosphorylation.
* PTPRM activates CTNNB1 and CTNND1 by dephosphorylation.
* CDH1/102763531 [CDH1] binds CDH1/102763531 [CDH1] and CTNNB1.
* CSNK2A2/CSNK2A1/CSNK2B activates CTNNB1 by phosphorylation.
* RHOA activates ACTB/ACTG1.
* PTPRB activates CTNNB1 by dephosphorylation.
* PTPRF activates CTNNB1 by dephosphorylation.
* PTPN1 activates CTNNB1 by dephosphorylation.
* PTPN6 activates CTNND1 by dephosphorylation.
* PTPRJ activates CTNND1 by dephosphorylation.
* CTNND1 inhibits RHOA.
* TCF7 group (TCF7, TCF7L1, TCF7L2, LEF1) binds CTNNB1.
* IGF1R inhibits CTNNB1 by phosphorylation.
* CTNNB1 activates CTNNB1.
* CDH1/102763531 [CDH1] dissociates from CDH1/102763531 [CDH1] and CTNNB1.
* IQGAP1 inhibits CTNNB1.
* SRC inhibits CTNNB1 by phosphorylation.
* YES1 inhibits CTNND1 by phosphorylation.
* YES1 activates FYN and FER by phosphorylation.
* FER inhibits CTNNB1 and CTNND1 by phosphorylation.
* FYN inhibits CTNNB1 and CTNND1 by phosphorylation.
* CTNNA2/CTNNA3/CTNNA1 dissociates from CTNNB1 and ACTB/ACTG1.
* CTNNA2/CTNNA3/CTNNA1 binds TJP1 and AFDN.
* ACTB/ACTG1 binds AFDN.
* CDH5 binds CDH5.
* CDH5 binds CTNNB1.
* CTNNB1 binds 102758692 [CCM2].
* 102758692 [CCM2] binds PDCD10 and SMURF1/SMURF2.
* SMURF1/SMURF2 inhibits RHOA by ubiquitination.
* RHOA activates ROCK1/ROCK2.
* ROCK1/ROCK2 activates MYL2 group (MYL2, MYL5, MYL7, MYL9, MYL10, MYL12B, MYL11, 102769087 [MYL9], 102752364 [MYL12]) by phosphorylation.
* 102753524 [MET] inhibits CTNND1 and CTNNB1 by phosphorylation.
* EGFR/ERBB2 inhibits CTNND1 and CTNNB1 by phosphorylation.
* EGFR/ERBB2 acts indirectly on MAPK1/MAPK3.
* MAPK1/MAPK3 acts indirectly on SNAI2.
* FGFR1 acts indirectly on SNAI1.
* TGFBR2/TGFBR1 acts indirectly on SNAI1 and the complex of SMAD4 + SMAD3.
* HEG1 binds KRIT1.
* KRIT1 binds 102758692 [CCM2] and RAP1A/RAP1B.
* RAP1A/RAP1B binds the complex of RASIP1 + RADIL.
* ARHGAP29 binds RASIP1.
* ARHGAP29 inhibits RHOA.
* RASIP1 binds the complex of RASIP1 + RADIL.
* MAP3K7 activates NLK by phosphorylation.

Genes
* NECTIN1 (102761946): nectin cell adhesion molecule 1 [K06081]
* NECTIN2 (102754978): nectin cell adhesion molecule 2 [K06531]
* NECTIN3 (102772675): nectin cell adhesion molecule 3 [K06592]
* NECTIN4 (102773156): nectin cell adhesion molecule 4 [K06593]
* PARD3 (102758013): par-3 family cell polarity regulator [K04237]
* SRC (102769511): SRC proto-oncogene, non-receptor tyrosine kinase [K05704; EC 2.7.10.2]
* FARP2 (102767098): FERM, ARH/RhoGEF and pleckstrin domain protein 2 [K06082]
* CDC42 (102758165): cell division cycle 42 [K04393]
* RAC1 (102759477): ras-related C3 botulinum toxin substrate 1 (rho family, small GTP binding protein Rac1) [K04392]
* RAC2 (102768116): ras-related C3 botulinum toxin substrate 2 (rho family, small GTP binding protein Rac2) [K07860]
* RAC3 (102760578): ras-related C3 botulinum toxin substrate 3 (rho family, small GTP binding protein Rac3) [K07861]
* WASL (102757603): Wiskott-Aldrich syndrome like [K23612]
* WAS (102763663): Wiskott-Aldrich syndrome [K05747]
* IQGAP1 (102766452): IQ motif containing GTPase activating protein 1 [K16848]
* BAIAP2 (102754939): BAI1 associated protein 2 [K05627]
* WASF1 (102756548): WAS protein family member 1 [K05753]
* WASF2 (102752634): WAS protein family member 2 [K05748]
* WASF3 (102753908): WAS protein family member 3 [K06083]
* AFDN (102761358): afadin, adherens junction formation factor [K05702]
* LMO7 (102772640): LIM domain 7 [K06084]
* SSX2IP (102752912): SSX family member 2 interacting protein [K06085]
* SORBS1 (102753836): sorbin and SH3 domain containing 1 [K06086]
* ACTN4 (102762055): actinin alpha 4 [K05699]
* ACTN1 (102773341): actinin alpha 1 [K05699]
* VCL (102757506): vinculin [K05700]
* TJP1 (102766760): tight junction protein 1 [K05701]
* CDH1 (102771627): cadherin-1 [K05689]
* 102763531: cadherin-1 [K05689]
* CTNND1 (102763718): catenin delta 1 [K05690]
* CTNNB1 (102773658): catenin beta 1 [K02105]
* CTNNA2 (102772904): catenin alpha 2 [K05691]
* CTNNA3 (102760147): catenin alpha 3 [K05691]
* CTNNA1 (102758966): catenin alpha 1 [K05691]
* ACTB (102772396): actin beta [K05692]
* ACTG1 (102766109): actin gamma 1 [K05692]
* RHOA (102751353): ras homolog family member A [K04513]
* ACP1 (102773339): acid phosphatase 1, soluble [K14394; EC 3.1.3.2, 3.1.3.48]
* PTPRM (102764254): protein tyrosine phosphatase, receptor type M [K05693; EC 3.1.3.48]
* PTPRB (102758671): protein tyrosine phosphatase, receptor type B [K05694; EC 3.1.3.48]
* PTPRF (102771431): protein tyrosine phosphatase, receptor type F [K05695; EC 3.1.3.48]
* PTPN1 (102764615): protein tyrosine phosphatase, non-receptor type 1 [K05696; EC 3.1.3.48]
* PTPN6 (102755999): protein tyrosine phosphatase, non-receptor type 6 [K05697; EC 3.1.3.48]
* PTPRJ (102770998): protein tyrosine phosphatase, receptor type J [K05698; EC 3.1.3.48]
* CSNK2A2 (102770316): casein kinase 2 alpha 2 [K03097; EC 2.7.11.1]
* CSNK2A1 (102758153): casein kinase 2 alpha 1 [K03097; EC 2.7.11.1]
* CSNK2B (102761716): casein kinase 2 beta [K03115]
* TCF7 (102757003): transcription factor 7 (T-cell specific, HMG-box) [K02620]
* TCF7L1 (102768915): transcription factor 7 like 1 [K04490]
* TCF7L2 (102767014): transcription factor 7 like 2 [K04491]
* LEF1 (102767379): lymphoid enhancer binding factor 1 [K04492]
* IGF1R (102770795): insulin like growth factor 1 receptor [K05087; EC 2.7.10.1]
* INSR (102766590): insulin receptor [K04527; EC 2.7.10.1]
* 102753524: hepatocyte growth factor receptor [K05099; EC 2.7.10.1]
* EGFR (102775204): epidermal growth factor receptor [K04361; EC 2.7.10.1]
* ERBB2 (102771013): erb-b2 receptor tyrosine kinase 2 [K05083; EC 2.7.10.1]
* FGFR1 (102759202): fibroblast growth factor receptor 1 [K04362; EC 2.7.10.1]
* FER (102759332): FER tyrosine kinase [K08889; EC 2.7.10.2]
* FYN (102751410): FYN proto-oncogene, Src family tyrosine kinase [K05703; EC 2.7.10.2]
* YES1 (102754903): YES proto-oncogene 1, Src family tyrosine kinase [K05705; EC 2.7.10.2]
* MAPK1 (102769037): mitogen-activated protein kinase 1 [K04371; EC 2.7.11.24]
* MAPK3 (102775211): mitogen-activated protein kinase 3 [K04371; EC 2.7.11.24]
* SNAI2 (102764959): snail family transcriptional repressor 2 [K05706]
* SNAI1 (102765766): snail family transcriptional repressor 1 [K05707]
* TGFBR1 (102765185): transforming growth factor beta receptor 1 [K04674; EC 2.7.11.30]
* TGFBR2 (102767756): transforming growth factor beta receptor 2 [K04388; EC 2.7.11.30]
* SMAD3 (102769241): SMAD family member 3 [K23605]
* SMAD4 (102752949): SMAD family member 4 [K04501]
* CREBBP (102773412): CREB binding protein [K04498; EC 2.3.1.48]
* EP300 (102760017): E1A binding protein p300 [K04498; EC 2.3.1.48]
* MAP3K7 (102763957): mitogen-activated protein kinase kinase kinase 7 [K04427; EC 2.7.11.25]
* NLK (102760175): nemo like kinase [K04468; EC 2.7.11.24]
* CDH5 (102762663): cadherin 5 [K06533]
* HEG1 (102754862): heart development protein with EGF like domains 1 [K24472]
* KRIT1 (102759651): KRIT1, ankyrin repeat containing [K17705]
* 102758692: cerebral cavernous malformations 2 protein-like [K26416]
* PDCD10 (102759531): programmed cell death 10 [K18269]
* SMURF1 (102766257): SMAD specific E3 ubiquitin protein ligase 1 [K04678; EC 2.3.2.26]
* SMURF2 (102770155): SMAD specific E3 ubiquitin protein ligase 2 [K04678; EC 2.3.2.26]
* RAP1A (102774675): RAP1A, member of RAS oncogene family [K04353]
* RAP1B (102772411): RAP1B, member of RAS oncogene family [K07836]
* RASIP1 (102768083): Ras interacting protein 1 [K26417]
* RADIL (102762072): uncharacterized LOC102762072 [K26418]
* ARHGAP29 (102753774): Rho GTPase activating protein 29 [K20644]
* ROCK1 (102757900): Rho associated coiled-coil containing protein kinase 1 [K04514; EC 2.7.11.39]
* ROCK2 (102763604): Rho associated coiled-coil containing protein kinase 2 [K17388; EC 2.7.11.39]
* MYL2 (102754925): myosin light chain 2 [K10351]
* MYL5 (102753435): myosin light chain 5 [K12753]
* MYL7 (102752867): myosin light chain 7 [K12754]
* 102769087: myosin regulatory light polypeptide 9 [K12755]
* MYL9 (102752273): myosin light chain 9 [K12755]
* MYL10 (102754378): myosin light chain 10 [K12756]
* MYL12B (102752077): myosin regulatory light chain 12B [K12757]
* 102752364: myosin regulatory light polypeptide 9 [K12757]
* MYL11 (102770603): myosin light chain, phosphorylatable, fast skeletal muscle [K12758]

This pathway is Adherens junction - Myotis davidii (David's myotis).
KEGG pathway myd04520
Class: Cellular Processes > Cellular community - eukaryotes

Cell-cell adherens junctions (AJs), the most common type of intercellular adhesions, are important for maintaining tissue architecture and cell polarity and can limit cell movement and proliferation. At AJs, E-cadherin serves as an essential cell adhesion molecules (CAMs). The cytoplasmic tail binds beta-catenin, which in turn binds alpha-catenin. Alpha-catenin is associated with F-actin bundles directly and indirectly. The integrity of the cadherin-catenin complex is negatively regulated by phosphorylation of beta-catenin by receptor tyrosine kinases (RTKs) and cytoplasmic tyrosine kinases (Fer, Fyn, Yes, and Src), which leads to dissociation of the cadherin-catenin complex. Integrity of this complex is positively regulated by beta -catenin phosphorylation by casein kinase II, and dephosphorylation by protein tyrosine phosphatases. Changes in the phosphorylation state of beta-catenin affect cell-cell adhesion, cell migration and the level of signaling beta-catenin. Wnt signaling acts as a positive regulator of beta-catenin by inhibiting beta-catenin degradation, which stabilizes beta-catenin, and causes its accumulation. Cadherin may acts as a negative regulator of signaling beta-catenin as it binds beta-catenin at the cell surface and thereby sequesters it from the nucleus. Nectins also function as CAMs at AJs, but are more highly concentrated at AJs than E-cadherin. Nectins transduce signals through Cdc42 and Rac, which reorganize the actin cytoskeleton, regulate the formation of AJs, and strengthen cell-cell adhesion.

Related pathways
* MAPK signaling pathway; Cytokine-cytokine receptor interaction; Wnt signaling pathway; TGF-beta signaling pathway; Tight junction; Regulation of actin cytoskeleton
